A KEGG organism pathway
Organism: Mannheimia succiniciproducens (Prokaryotes > Bacteria > other Gammaproteobacteria > Basfia)
Projected from a reference pathway through KEGG orthologs, so not all of it need apply to this organism.

Reaction sequence 1 (genes listed for only part of it):
Step 1: Pyruvate => (R)-2-Methylmalate. Reaction R07399. No gene is listed for this step.
Step 2: (R)-2-Methylmalate <=> 2-Methylmaleate. (R)-2-Methylmalate <=> 2-Methylmaleate + H2O (R03896, EC 4.2.1.35). Catalysed by 3-isopropylmalate/(R)-2-methylmalate dehydratase large subunit: leuC (MS0333), leuC (MS0596); 3-isopropylmalate/(R)-2-methylmalate dehydratase small subunit: leuD (MS0334), leuD (MS0595).
Step 3: 2-Methylmaleate <=> D-erythro-3-Methylmalate. 2-Methylmaleate + H2O <=> D-erythro-3-Methylmalate (R03898, EC 4.2.1.35). Catalysed by 3-isopropylmalate/(R)-2-methylmalate dehydratase large subunit: leuC; 3-isopropylmalate/(R)-2-methylmalate dehydratase small subunit: leuD.
Step 4: D-erythro-3-Methylmalate <=> 2-Oxobutanoate. 2-Oxobutanoate + CO2 + NADH + H+ <=> D-erythro-3-Methylmalate + NAD+ (R00994, EC 1.1.1.85). Catalysed by 3-isopropylmalate dehydrogenase: leuB (MS0598).

Further reactions:
* Pyruvate => (S)-2-Acetolactate. (S)-2-Acetolactate + CO2 <=> 2 Pyruvate (R00226, EC 2.2.1.6). Catalysed by acetolactate synthase I/II/III large subunit: ilvB (MS1319), ilvB (MS2223); acetolactate synthase I/III small subunit: ilvH (MS1318); acetolactate synthase II small subunit: ilvH (MS2222).
* Itaconate <=> Itaconyl-CoA. ATP + Itaconate + CoA <=> ADP + Orthophosphate + Itaconyl-CoA (R02404, EC 6.2.1.5). Catalysed by succinyl-CoA synthetase alpha subunit: sucD (MS1351); succinyl-CoA synthetase beta subunit: sucC (MS1352).

This pathway is C5-Branched dibasic acid metabolism - Mannheimia succiniciproducens.
KEGG pathway msu00660
Class: Metabolism > Carbohydrate metabolism
